# Valine, leucine and isoleucine biosynthesis - Acidithiobacillus ferridurans
KEGG pathway afj00290
Organism: Acidithiobacillus ferridurans (Prokaryotes > Bacteria > other Pseudomonadota > Acidithiobacillus)
The steps and any description are KEGG's general ones. This genome's genes are matched to them by orthology.
Class: Metabolism > Amino acid metabolism

## Valine/isoleucine biosynthesis, pyruvate => valine / 2-oxobutanoate => isoleucine (module M00019, complete in this genome)
1) Pyruvate => (S)-2-Acetolactate. (S)-2-Acetolactate + CO2 <=> 2 Pyruvate (R00226, EC 2.2.1.6). Catalysed by acetolactate synthase I/II/III large subunit: AFERRID_19790; acetolactate synthase I/III small subunit: AFERRID_19800.
2) (S)-2-Acetolactate <=> 3-Hydroxy-3-methyl-2-oxobutanoic acid (R05071, EC 1.1.1.86). Catalysed by ketol-acid reductoisomerase: AFERRID_19810.
3) 3-Hydroxy-3-methyl-2-oxobutanoic acid <=> (R)-2,3-Dihydroxy-3-methylbutanoate. (R)-2,3-Dihydroxy-3-methylbutanoate + NADP+ <=> 3-Hydroxy-3-methyl-2-oxobutanoic acid + NADPH + H+ (R04440, EC 1.1.1.86). Catalysed by ketol-acid reductoisomerase: AFERRID_19810.
  Alternative to steps 2-3: (S)-2-Acetolactate => (R)-2,3-Dihydroxy-3-methylbutanoate. (R)-2,3-Dihydroxy-3-methylbutanoate + NADP+ <=> (S)-2-Acetolactate + NADPH + H+ (R04439, EC 1.1.1.86). Catalysed by ketol-acid reductoisomerase: AFERRID_19810.
4) (R)-2,3-Dihydroxy-3-methylbutanoate => 3-Methyl-2-oxobutanoic acid. (R)-2,3-Dihydroxy-3-methylbutanoate <=> 3-Methyl-2-oxobutanoic acid + H2O (R04441, EC 4.2.1.9). Catalysed by dihydroxy-acid dehydratase: AFERRID_19010, AFERRID_24600.
5) 3-Methyl-2-oxobutanoic acid => L-Valine. L-Valine + 2-Oxoglutarate <=> 3-Methyl-2-oxobutanoic acid + L-Glutamate (R01214, EC 2.6.1.42). Catalysed by branched-chain amino acid aminotransferase: AFERRID_17750.
6) New starting compound: 2-Oxobutanoate => (S)-2-Aceto-2-hydroxybutanoate. Pyruvate + 2-Oxobutanoate <=> (S)-2-Aceto-2-hydroxybutanoate + CO2 (R08648, EC 2.2.1.6). Catalysed by acetolactate synthase I/II/III large subunit: AFERRID_19790; acetolactate synthase I/III small subunit: AFERRID_19800.
7) (S)-2-Aceto-2-hydroxybutanoate <=> (R)-3-Hydroxy-3-methyl-2-oxopentanoate (R05069, EC 1.1.1.86). Catalysed by ketol-acid reductoisomerase: AFERRID_19810.
8) (R)-3-Hydroxy-3-methyl-2-oxopentanoate <=> (R)-2,3-Dihydroxy-3-methylpentanoate. (R)-2,3-Dihydroxy-3-methylpentanoate + NADP+ <=> (R)-3-Hydroxy-3-methyl-2-oxopentanoate + NADPH + H+ (R05068, EC 1.1.1.86). Catalysed by ketol-acid reductoisomerase: AFERRID_19810.
9) (R)-2,3-Dihydroxy-3-methylpentanoate => (S)-3-Methyl-2-oxopentanoic acid. (R)-2,3-Dihydroxy-3-methylpentanoate <=> (S)-3-Methyl-2-oxopentanoic acid + H2O (R05070, EC 4.2.1.9). Catalysed by dihydroxy-acid dehydratase: AFERRID_19010, AFERRID_24600.
10) (S)-3-Methyl-2-oxopentanoic acid => L-Isoleucine. L-Isoleucine + 2-Oxoglutarate <=> (S)-3-Methyl-2-oxopentanoic acid + L-Glutamate (R02199, EC 2.6.1.42). Catalysed by branched-chain amino acid aminotransferase: AFERRID_17750.

## Leucine biosynthesis, 2-oxoisovalerate => 2-oxoisocaproate (module M00432, complete in this genome)
1) 3-Methyl-2-oxobutanoic acid + Acetyl-CoA => alpha-Isopropylmalate. alpha-Isopropylmalate + CoA <=> Acetyl-CoA + 3-Methyl-2-oxobutanoic acid + H2O (R01213, EC 2.3.3.13). Catalysed by 2-isopropylmalate synthase: AFERRID_05560, AFERRID_29820.
2) alpha-Isopropylmalate <=> (2R,3S)-3-Isopropylmalate. alpha-Isopropylmalate <=> 2-Isopropylmaleate + H2O (R03968, EC 4.2.1.33). Catalysed by 3-isopropylmalate/(R)-2-methylmalate dehydratase large subunit: AFERRID_18570; 3-isopropylmalate/(R)-2-methylmalate dehydratase small subunit: AFERRID_18580. Then: (2R,3S)-3-Isopropylmalate <=> 2-Isopropylmaleate + H2O (R04001, EC 4.2.1.33). Catalysed by 3-isopropylmalate/(R)-2-methylmalate dehydratase large subunit: AFERRID_18570; 3-isopropylmalate/(R)-2-methylmalate dehydratase small subunit: AFERRID_18580.
3) (2R,3S)-3-Isopropylmalate => 4-Methyl-2-oxopentanoate. (2R,3S)-3-Isopropylmalate + NAD+ <=> (2S)-2-Isopropyl-3-oxosuccinate + NADH + H+ (R04426, EC 1.1.1.85). Catalysed by 3-isopropylmalate dehydrogenase: AFERRID_02210. Then: 4-Methyl-2-oxopentanoate + CO2 <=> (2S)-2-Isopropyl-3-oxosuccinate (R01652). Non-enzymatic.

## Isoleucine biosynthesis, pyruvate => 2-oxobutanoate (module M00535, partly present)
1) Pyruvate => (R)-2-Methylmalate. Reaction R07399. No gene is listed for this step.
2) (R)-2-Methylmalate => 2-Methylmaleate. (R)-2-Methylmalate <=> 2-Methylmaleate + H2O (R03896, EC 4.2.1.35). Catalysed by 3-isopropylmalate/(R)-2-methylmalate dehydratase large subunit: AFERRID_18570; 3-isopropylmalate/(R)-2-methylmalate dehydratase small subunit: AFERRID_18580.
3) 2-Methylmaleate => D-erythro-3-Methylmalate. 2-Methylmaleate + H2O <=> D-erythro-3-Methylmalate (R03898, EC 4.2.1.35). Catalysed by 3-isopropylmalate/(R)-2-methylmalate dehydratase large subunit: AFERRID_18570; 3-isopropylmalate/(R)-2-methylmalate dehydratase small subunit: AFERRID_18580.
4) D-erythro-3-Methylmalate => 2-Oxobutanoate. 2-Oxobutanoate + CO2 + NADH + H+ <=> D-erythro-3-Methylmalate + NAD+ (R00994, EC 1.1.1.85). Catalysed by 3-isopropylmalate dehydrogenase: AFERRID_02210.

## Further reactions
  L-Threonine => 2-Oxobutanoate. L-Threonine <=> 2-Oxobutanoate + Ammonia (R00996, EC 4.3.1.19). Catalysed by threonine dehydratase: AFERRID_19570.
  L-Leucine <=> 4-Methyl-2-oxopentanoate. L-Leucine + 2-Oxoglutarate <=> 4-Methyl-2-oxopentanoate + L-Glutamate (R01090, EC 2.6.1.42). Catalysed by branched-chain amino acid aminotransferase: AFERRID_17750.

## Compounds on the reference map, across all species
Pyruvate; Acetyl-CoA; 2-Oxobutanoate; L-Leucine; 3-Methyl-2-oxobutanoic acid; L-Valine; L-Threonine; 4-Methyl-2-oxopentanoate; L-Isoleucine; (S)-3-Methyl-2-oxopentanoic acid; 2-Methylmaleate; alpha-Isopropylmalate; (R)-2-Methylmalate; 2-Isopropylmaleate; 3-Hydroxy-3-methyl-2-oxobutanoic acid; (2S)-2-Isopropyl-3-oxosuccinate; (R)-2,3-Dihydroxy-3-methylbutanoate; (2R,3S)-3-Isopropylmalate; (S)-2-Aceto-2-hydroxybutanoate; (R)-2,3-Dihydroxy-3-methylpentanoate; (S)-2-Acetolactate; D-erythro-3-Methylmalate; (R)-3-Hydroxy-3-methyl-2-oxopentanoate

## Modules complete in this genome
  Valine/isoleucine biosynthesis, pyruvate => valine / 2-oxobutanoate => isoleucine (M00019)
  Isoleucine biosynthesis, threonine => 2-oxobutanoate => isoleucine (M00570)
  Leucine biosynthesis, 2-oxoisovalerate => 2-oxoisocaproate (M00432)

## Related pathways
  Glycine, serine and threonine metabolism; Valine, leucine and isoleucine degradation; Pyruvate metabolism
